Organism: Shewanella bicestrii. Proteins placed by automatic annotation (unreviewed entries).

Sub-pathway: 5-aminolevulinate from L-glutamyl-tRNA(Glu)
Step 1 of 2: glutamyl-tRNA reductase (EC 1.2.1.70). Genes: hemA (CF168_16925, A0A220UQY8)
  (S)-4-amino-5-oxopentanoate + tRNA(Glu) + NADP(+) = L-glutamyl-tRNA(Glu) + NADPH + H(+) [RHEA:12344]
Step 2 of 2: glutamate-1-semialdehyde 2,1-aminomutase (EC 5.4.3.8). Genes: hemL (CF168_05495, A0A220UK38)
  (S)-4-amino-5-oxopentanoate = 5-aminolevulinate [RHEA:14265]

Sub-pathway: coproporphyrinogen-III from 5-aminolevulinate
Step 1 of 4: porphobilinogen synthase (EC 4.2.1.24). Genes: CF168_02110 (A0A220UHW7), CF168_09040 (A0A220UM62)
  2 5-aminolevulinate = porphobilinogen + 2 H2O + H(+) [RHEA:24064]
Step 2 of 4: hydroxymethylbilane synthase (EC 2.5.1.61). Genes: hemC (CF168_18915, A0A220US61)
  4 porphobilinogen + H2O = hydroxymethylbilane + 4 NH4(+) [RHEA:13185]
Step 3 of 4: uroporphyrinogen-III synthase (EC 4.2.1.75). Genes: CF168_18920 (A0A220URF3)
  hydroxymethylbilane = uroporphyrinogen III + H2O [RHEA:18965]
Step 4 of 4: uroporphyrinogen decarboxylase (EC 4.1.1.37). Genes: hemE (CF168_18640, A0A220URF8)
  uroporphyrinogen III + 4 H(+) = coproporphyrinogen III + 4 CO2 [RHEA:19865]

Sub-pathway: protoporphyrinogen-IX from coproporphyrinogen-III (AdoMet route)
Step 1 of 1: coproporphyrinogen dehydrogenase (EC 1.3.98.3). Genes: hemN (CF168_20765, A0A220UT43)
  coproporphyrinogen III + 2 S-adenosyl-L-methionine = protoporphyrinogen IX + 2 5'-deoxyadenosine + 2 L-methionine + 2 CO2 [RHEA:15425]

Sub-pathway: protoporphyrinogen-IX from coproporphyrinogen-III (O2 route)
Step 1 of 1: coproporphyrinogen oxidase (EC 1.3.3.3). Genes: hemF (CF168_00210, A0A220UHI6)
  coproporphyrinogen III + O2 + 2 H(+) = protoporphyrinogen IX + 2 CO2 + 2 H2O [RHEA:18257]

Sub-pathway: protoporphyrin-IX from protoporphyrinogen-IX
Step 1 of 1: protoporphyrinogen IX dehydrogenase (quinone) (EC 1.3.5.3). Genes: hemG (CF168_00145, A0A220UHC0)
  protoporphyrinogen IX + 3 a menaquinone = protoporphyrin IX + 3 a menaquinol [RHEA:27409]
  protoporphyrinogen IX + 3 a quinone = protoporphyrin IX + 3 a quinol [RHEA:65032]
  protoporphyrinogen IX + 3 a ubiquinone = protoporphyrin IX + 3 a ubiquinol [RHEA:63936]
Step 1 of 1: protoporphyrinogen IX dehydrogenase (quinone) (EC 1.3.5.3). Genes: hemG (CF168_16435, A0A220UQ84)
  protoporphyrinogen IX + 3 a ubiquinone = protoporphyrin IX + 3 a ubiquinol [RHEA:63936]
  protoporphyrinogen IX + 3 a quinone = protoporphyrin IX + 3 a quinol [RHEA:65032]
  protoporphyrinogen IX + 3 a menaquinone = protoporphyrin IX + 3 a menaquinol [RHEA:27409]
Step 1 of 1: protoporphyrinogen IX dehydrogenase (quinone) (EC 1.3.5.3). Genes: hemG (CF168_00155, A0A220UHL2)
  protoporphyrinogen IX + 3 a quinone = protoporphyrin IX + 3 a quinol [RHEA:65032]
  protoporphyrinogen IX + 3 a menaquinone = protoporphyrin IX + 3 a menaquinol [RHEA:27409]
  protoporphyrinogen IX + 3 a ubiquinone = protoporphyrin IX + 3 a ubiquinol [RHEA:63936]

Pathway: protoporphyrin-IX biosynthesis (porphyrin-containing compound metabolism) in Shewanella bicestrii.
